A KEGG organism pathway
Organism: Actinomadura parvosata subsp. kistnae (Prokaryotes > Bacteria > Actinomycetota > Nonomuraea)
Projected from a reference pathway through KEGG orthologs, so not all of it need apply to this organism.
Only part of this genome's gene assignments is listed here.

Interactions and regulation (reference wiring, genes placed by orthology):
* BKM31_36430 [MMAB] activates Cob(II)alamin by binding.
* Cobamide coenzyme activates BKM31_26855 [MUT]/BKM31_26860 [MUT].

Genes:
* BKM31_06315: methionine synthase [K00548; EC 2.1.1.13]
* BKM31_36430: ATP:cob(I)alamin adenosyltransferase [K00798; EC 2.5.1.17]
* BKM31_26855: methylmalonyl-CoA mutase [K01847; EC 5.4.99.2]
* BKM31_26860: methylmalonyl-CoA mutase [K01847; EC 5.4.99.2]

The pathway described above: Cobalamin transport and metabolism - Actinomadura parvosata subsp. kistnae
KEGG pathway noa04980
Class: Organismal Systems > Digestive system
